Tetrahydrofolate biosynthesis in Segniliparus rotundus DSM 44985

Class: Cofactor biosynthesis. Proteins placed by automatic annotation (unreviewed entries).

Sub-pathway: 2-amino-4-hydroxy-6-hydroxymethyl-7,8-dihydropteridine diphosphate from 7,8-dihydroneopterin triphosphate
Step 3 of 4: dihydroneopterin aldolase (EC 4.1.2.25); 7,8-dihydroneopterin oxygenase (EC 1.13.11.81). Genes: Srot_0423 (D6ZBT3)
  7,8-dihydroneopterin = 6-hydroxymethyl-7,8-dihydropterin + glycolaldehyde [RHEA:10540]
  7,8-dihydroneopterin + O2 = 7,8-dihydroxanthopterin + glycolaldehyde + formate + H(+) [RHEA:45332]
Step 4 of 4: 2-amino-4-hydroxy-6-hydroxymethyldihydropteridine diphosphokinase (EC 2.7.6.3). Genes: Srot_0424 (D6ZBT4)
  6-hydroxymethyl-7,8-dihydropterin + ATP = (7,8-dihydropterin-6-yl)methyl diphosphate + AMP + H(+) [RHEA:11412]

Sub-pathway: 5,6,7,8-tetrahydrofolate from 7,8-dihydrofolate
Step 1 of 1: dihydrofolate reductase (EC 1.5.1.3). Genes: Srot_1991 (D6Z918)
  (6S)-5,6,7,8-tetrahydrofolate + NADP(+) = 7,8-dihydrofolate + NADPH + H(+) [RHEA:15009]
